One subsystem of EMBL GEMs Lysinibacillus sinduriensis BLB 1 JCM 15800, a genome-scale metabolic model of Lysinibacillus sinduriensis BLB 1 JCM 15800: 80 reactions and 60 genes.
The model file names no subsystems; reactions are grouped by the subsystem or pathway that their identifiers have in BiGG, VMH, KEGG or MetaCyc, so a group may be only a fragment of its pathway.

1. S-Propane-1,2-diol facilitated transport
   (S)-Propane-1,2-diol [extracellular space] <-> (S)-Propane-1,2-diol [cytosol]

2. 2-dehydro-D-gluconate reductase (NADH)
   H+ + NADH + 2-Dehydro-D-gluconate -> D-Gluconate + NAD+  (cytosol)
   Genes: WP_036203918.1

3. 2-dehydro-D-gluconate reductase (NADPH), EC 1.1.1.215
   H+ + NADPH + 2-Dehydro-D-gluconate -> D-Gluconate + NADP+  (cytosol)
   Genes: WP_036203918.1

4. N-Acetylneuraminate lyase, EC 4.1.3.3
   N-Acetylneuraminate -> N-Acetyl-D-mannosamine + Pyruvate  (cytosol)

5. N-acetyl-D-mannosamine kinase, EC 2.7.1.60
   N-Acetyl-D-mannosamine + ATP -> N-Acetyl-D-mannosamine 6-phosphate + ADP + H+  (cytosol)
   Genes: WP_036200357.1

6. N-acetylmannosamine 6-phosphate epimerase, EC 5.1.3.9
   N-Acetyl-D-mannosamine 6-phosphate <-> N-Acetyl-D-glucosamine 6-phosphate  (cytosol)

7. Alcohol dehydrogenase (methanol), EC 1.1.1.244
   Methanol + NAD+ <-> Formaldehyde + H+ + NADH  (cytosol)
   Genes: WP_036197415.1

8. Aldehyde dehydrogenase (propanal, NADP)
   H2O + NADP+ + Propanal -> 2 H+ + NADPH + Propionate (n-C3:0)  (cytosol)
   Genes: WP_036200988.1

9. Aldehyde dehydrogenase (butanal, NAD)
   Butanal + H2O + NAD+ -> Butyrate (n-C4:0) + 2 H+ + NADH  (cytosol)
   Genes: WP_036197987.1

10. Butyraldehyde:ferredoxin oxidoreductase
   Butanal + H2O + Ferredoxin (oxidized form 4:2) <-> Butyrate (n-C4:0) + 3 H+ + Ferredoxin (reduced form 4:2)  (cytosol)

11. Pyruvate synthase
   2-Oxobutanoate + CoA + Ferredoxin (oxidized form 4:2) <-> CO2 + H+ + Propanoyl-CoA + Ferredoxin (reduced form 4:2)  (cytosol)

12. 4-methyl-2-oxopentaoate dehydrogenase (ferredoxin)
   4-Methyl-2-oxopentanoate + CoA + Ferredoxin (oxidized form 4:2) <-> CO2 + H+ + Isovaleryl-CoA + Ferredoxin (reduced form 4:2)  (cytosol)

13. 3-methyl-2-oxobutanoate dehydrogenase (ferredoxin)
   3-Methyl-2-oxobutanoate + CoA + Ferredoxin (oxidized form 4:2) <-> CO2 + H+ + Isobutyryl-CoA + Ferredoxin (reduced form 4:2)  (cytosol)

14. 3-methyl-2-oxopentanoate dehydrogenase (ferredoxin)
   (S)-3-Methyl-2-oxopentanoate + CoA + Ferredoxin (oxidized form 4:2) <-> CO2 + H+ + 2-Methylbutanoyl-CoA + Ferredoxin (reduced form 4:2)  (cytosol)

15. 3-oxoacid CoA-transferase (Succinyl-CoA: 3-methylbutanoate)
   Succinyl-CoA + 3-Methylbutanoic acid <-> Succinate + Isovaleryl-CoA  (cytosol)

16. Propanoyl-CoA: succinate CoA-transferase, EC 2.8.3.1
   Propanoyl-CoA + Succinate -> Propionate (n-C3:0) + Succinyl-CoA  (cytosol)
   Genes: WP_036200470.1 or WP_036201394.1

17. Methylmalonyl-CoA mutase
   Succinyl-CoA -> (S)-Methylmalonyl-CoA  (cytosol)
   Genes: WP_036202103.1

18. Methylmalonyl-CoA decarboxylase, EC 4.1.1.9
   H+ + (S)-Methylmalonyl-CoA -> CO2 + Propanoyl-CoA  (cytosol)

19. Methylmalonyl-CoA epimerase, EC 5.1.99.1
   (R)-Methylmalonyl-CoA <-> (S)-Methylmalonyl-CoA  (cytosol)
   Genes: WP_036197420.1 or WP_036202110.1

20. Methylmalonyl-CoA mutase, EC 5.4.99.2
   Succinyl-CoA -> (R)-Methylmalonyl-CoA  (cytosol)
   Genes: WP_036202103.1 or (WP_036202101.1 and WP_036202103.1)

21. Allantoate amidohydrolase, EC 3.5.3.9
   Allantoate + 2 H+ + 2 H2O -> CO2 + 2 Ammonium + (-)-Ureidoglycolate  (cytosol)

22. Altronate hydrolase, EC 4.2.1.7
   D-Altronate -> 2-Dehydro-3-deoxy-D-gluconate + H2O  (cytosol)
   Genes: WP_036201232.1

23. 2-dehydro-3-deoxygluconokinase, EC 2.7.1.45
   2-Dehydro-3-deoxy-D-gluconate + ATP -> 2-Dehydro-3-deoxy-D-gluconate 6-phosphate + ADP + H+  (cytosol)
   Genes: WP_036197561.1

24. L-fucose isomerase, EC 5.3.1.3
   D Arabinose <-> D-Ribulose  (cytosol)
   Genes: WP_036198101.1 or WP_036204140.1

25. Arginine deiminase, EC 3.5.3.6
   L-Arginine + H2O -> L-Citrulline + Ammonium  (cytosol)
   Genes: WP_036199820.1

26. 3,5-cyclic-nucleotide phosphodiesterase
   H2O + Cyclic diguanosine monophosphate -> H+ + 5-Phosphoguanylyl(3->5)guanosine  (cytosol)
   Genes: WP_036198673.1 or WP_036201068.1 or WP_036201296.1 or WP_036204020.1 or WP_052129974.1 or WP_052130240.1 or WP_084591402.1

27. Cytidine hydrolase, EC 3.2.2.8
   Cytidine + H2O -> Cytosine + D-Ribose  (cytosol)
   Genes: WP_036199499.1

28. Ribokinase, EC 2.7.1.15
   ATP + D-Ribose -> ADP + H+ + Alpha-D-Ribose 5-phosphate  (cytosol)
   Genes: WP_036197646.1 or WP_036203813.1

29. Phosphopentomutase, EC 5.4.2, 5.4.2.2, 5.4.2.7
   Alpha-D-Ribose 1-phosphate <-> Alpha-D-Ribose 5-phosphate  (cytosol)
   Genes: WP_036203495.1

30. Deoxyribokinase, EC 2.7.1.15
   ATP + Deoxyribose -> 2-Deoxy-D-ribose 5-phosphate + ADP + H+  (cytosol)
   Genes: WP_036203813.1

31. Deoxyribose-phosphate aldolase, EC 4.1.2.4
   2-Deoxy-D-ribose 5-phosphate -> Acetaldehyde + Glyceraldehyde 3-phosphate  (cytosol)
   Genes: WP_036201799.1

32. Aldehyde dehydrogenase (acetaldehyde, NAD), EC 1.2.1.5
   Acetaldehyde + H2O + NAD+ -> Acetate + 2 H+ + NADH  (cytosol)
   Genes: WP_036197987.1 or WP_036199903.1 or WP_036200988.1

33. Aldehyde dehydrogenase (acetaldehyde, NADP), EC 1.2.1.5
   Acetaldehyde + H2O + NADP+ -> Acetate + 2 H+ + NADPH  (cytosol)
   Genes: WP_036200988.1

34. Tagatose-bisphosphate aldolase, EC 4.1.2.40
   D-Tagatose 1,6-biphosphate <-> Dihydroxyacetone phosphate + Glyceraldehyde 3-phosphate  (cytosol)

35. Alkaline phosphatase, EC 3.1.3.2
   Dihydroxyacetone phosphate + H2O -> Dihydroxyacetone + Phosphate  (cytosol)
   Genes: WP_036200394.1

36. L-fuculose 1-phosphate aldolase, EC 4.1.2.17
   L-Fuculose 1-phosphate <-> Dihydroxyacetone phosphate + L-Lactaldehyde  (cytosol)
   Genes: WP_036198106.1

37. Rhamnulose-1-phosphate aldolase, EC 4.1.2.19
   L-Rhamnulose 1-phosphate <-> Dihydroxyacetone phosphate + L-Lactaldehyde  (cytosol)

38. Lactaldehyde dehydrogenase, EC 1.2.1.22
   H2O + L-Lactaldehyde + NAD+ -> 2 H+ + L-Lactate + NADH  (cytosol)
   Genes: WP_036197987.1 or WP_036200988.1

39. Phosphopentomutase 2 (deoxyribose), EC 5.4.2.7
   2-Deoxy-D-ribose 1-phosphate <-> 2-Deoxy-D-ribose 5-phosphate  (cytosol)
   Genes: WP_036203495.1

40. L-fucose isomerase, EC 5.3.1.3
   L-Fucose <-> L-fuculose  (cytosol)
   Genes: WP_036198101.1

41. L-fuculokinase, EC 2.7.1.51
   ATP + L-fuculose -> ADP + L-Fuculose 1-phosphate + H+  (cytosol)

42. Galactokinase, EC 2.7.1.6
   ATP + D-Galactose <-> ADP + Alpha-D-Galactose 1-phosphate + H+  (cytosol)
   Genes: WP_036200129.1

43. UDPglucose--hexose-1-phosphate uridylyltransferase, EC 2.7.7.12
   Alpha-D-Galactose 1-phosphate + UDPglucose <-> D-Glucose 1-phosphate + UDPgalactose  (cytosol)

44. Maltodextrin phosphorylase (maltopentaose), EC 2.4.1.1
   Maltopentaose + Phosphate <-> D-Glucose 1-phosphate + Maltotetraose  (cytosol)

45. Maltodextrin phosphorylase (maltohexaose), EC 2.4.1.1
   Maltohexaose + Phosphate <-> D-Glucose 1-phosphate + Maltopentaose  (cytosol)

46. Maltodextrin phosphorylase (maltoheptaose), EC 2.4.1.1
   Maltoheptaose + Phosphate <-> D-Glucose 1-phosphate + Maltohexaose  (cytosol)

47. Phosphoglucomutase, EC 5.4.2.5
   D-Glucose 1-phosphate <-> D-Glucose 6-phosphate  (cytosol)
   Genes: WP_036197186.1

48. Maltodextrin glucosidase (maltotetraose)
   H2O + Maltotetraose -> D-Glucose + Maltotriose  (cytosol)

49. Xylose isomerase, EC 5.3.1.5
   D-Glucose <-> D-Fructose  (cytosol)
   Genes: WP_036203868.1

50. Hexokinase (D-fructose:ATP), EC 2.7.1.4
   ATP + D-Fructose -> ADP + D-Fructose 6-phosphate + H+  (cytosol)
   Genes: WP_036197449.1 or WP_036198121.1

51. Mannose-6-phosphate isomerase, EC 5.3.1.8
   D-Mannose 6-phosphate <-> D-Fructose 6-phosphate  (cytosol)
   Genes: WP_036199078.1

52. Sorbitol-6-phosphate dehydrogenase, EC 1.1.1.140
   NAD+ + D-Sorbitol 6-phosphate <-> D-Fructose 6-phosphate + H+ + NADH  (cytosol)
   Genes: WP_084591303.1

53. Maltodextrin glucosidase (maltotriose), EC 3.2.1.20
   H2O + Maltotriose -> D-Glucose + Maltose  (cytosol)

54. UDPglucose 4-epimerase, EC 5.1.3.2
   UDPglucose <-> UDPgalactose  (cytosol)
   Genes: WP_036199089.1 or WP_036199206.1 or WP_036200007.1 or WP_036200894.1 or WP_036201533.1 or WP_036203190.1 or WP_036203252.1

55. Galactitol-1-phosphate dehydrogenase, EC 1.1.1.251, 1.1.1.
   Galactitol 1-phosphate + NAD+ <-> H+ + NADH + D-Tagatose 6-phosphate  (cytosol)

56. Phosphofructokinase, EC 2.7.1.56
   ATP + D-Tagatose 6-phosphate -> ADP + H+ + D-Tagatose 1,6-biphosphate  (cytosol)
   Genes: WP_036198662.1

57. Glycerol kinase, EC 2.7.1.30
   ATP + Glycerol -> ADP + Glycerol 3-phosphate + H+  (cytosol)
   Genes: WP_036202040.1

58. Glucuronate isomerase (D-glucuronate), EC 5.3.1.12
   D-Glucuronate <-> D-Fructuronate  (cytosol)
   Genes: WP_036201229.1

59. Glucuronate isomerase (D-galacturonate), EC 5.3.1.12
   D-Galacturonate <-> D-Tagaturonate  (cytosol)
   Genes: WP_036201229.1

60. Tagaturonate reductase, EC 1.1.1.58
   D-Altronate + NAD+ <-> H+ + NADH + D-Tagaturonate  (cytosol)
   Genes: WP_052130205.1

61. Hydroxypyruvate reductase (NADH), EC 1.1.1.81
   H+ + Hydroxypyruvate + NADH -> (R)-Glycerate + NAD+  (cytosol)
   Genes: WP_036197584.1 or WP_036203918.1

62. Hydroxypyruvate reductase (NADPH), EC 1.1.1.81
   H+ + Hydroxypyruvate + NADPH -> (R)-Glycerate + NADP+  (cytosol)
   Genes: WP_036203918.1

63. Ketoinositol reductase
   Myo-Inositol + NADP+ <-> H+ + NADPH + 2-Inosose  (cytosol)
   Genes: WP_036203873.1

64. B-galactosidase, EC 3.2.1.23
   H2O + Lactose -> D-Galactose + D-Glucose  (periplasm)

65. Phenylacetate-CoA ligase, EC 6.2.1.30
   ATP + CoA + Phenylacetic acid -> AMP + Phenylacetyl-CoA + Diphosphate  (cytosol)
   Genes: WP_052130021.1

66. Ring 1,2-phenylacetyl-CoA epoxidase (NADPH)
   H+ + NADPH + O2 + Phenylacetyl-CoA -> H2O + NADP+ + Ring 1,2-epoxyphenylacetyl-CoA  (cytosol)

67. Ring 1,2-epoxyphenylacetyl-CoA isomerase (oxepin-CoA forming)
   Ring 1,2-epoxyphenylacetyl-CoA <-> 2-oxepin-2(3H)-ylideneacetyl-CoA  (cytosol)
   Genes: WP_036199391.1

68. Oxepin-CoA hydrolase/ 3-oxo-5,6-dehydrosuberyl-CoA semialdehyde dehydrogenase (NADP+)
   2-oxepin-2(3H)-ylideneacetyl-CoA + 2 H2O + NADP+ -> 3-oxo-5,6-dehydrosuberyl-CoA + 2 H+ + NADPH  (cytosol)

69. 3-oxo-5,6-dehydrosuberyl-CoA thiolase, EC 2.3.1.223
   3-oxo-5,6-dehydrosuberyl-CoA + CoA -> 2,3-dehydroadipyl-CoA + Acetyl-CoA  (cytosol)

70. 2,3-dehydroadipyl-CoA hydratase, EC 4.2.1.17
   2,3-dehydroadipyl-CoA + H2O <-> (3S)-3-Hydroxyadipyl-CoA  (cytosol)
   Genes: WP_036201550.1

71. 3-hydroxyadipyl-CoA dehydrogenase (NAD+), EC 1.1.1.35
   (3S)-3-Hydroxyadipyl-CoA + NAD+ <-> H+ + NADH + 3-Oxoadipyl-CoA  (cytosol)

72. Phosphoglycolate phosphatase, EC 3.1.3.18
   2-Phosphoglycolate + H2O -> Glycolate + Phosphate  (cytosol)
   Genes: WP_036200361.1

73. Phosphomannomutase, EC 5.4.2.8
   D-Mannose 1-phosphate <-> D-Mannose 6-phosphate  (cytosol)
   Genes: WP_084591406.1

74. L-rhamnose isomerase, EC 5.3.1.14
   L-Rhamnose <-> L-Rhamnulose  (cytosol)
   Genes: WP_036200208.1

75. Rhamnulokinase, EC 2.7.1.5
   ATP + L-Rhamnulose -> ADP + H+ + L-Rhamnulose 1-phosphate  (cytosol)
   Genes: WP_036198103.1 or WP_036200207.1

76. Sucrose hydrolyzing enzyme, EC 3.2.1.48
   H2O + Sucrose -> D-Fructose + D-Glucose  (cytosol)

77. Alpha,alpha-trehalase, EC 3.2.1.28
   H2O + Trehalose -> 2 D-Glucose  (cytosol)

78. Uridine hydrolase, EC 3.2.2.3
   H2O + Uridine -> D-Ribose + Uracil  (cytosol)
   Genes: WP_036199499.1

79. Xylose isomerase, EC 5.3.1.5
   D-Xylose <-> D-Xylulose  (cytosol)
   Genes: WP_036203868.1

80. Xylulokinase, EC 2.7.1.17
   ATP + D-Xylulose -> ADP + H+ + D-Xylulose 5-phosphate  (cytosol)
   Genes: WP_036203871.1

Genes: WP_036203918.1, WP_036197415.1, WP_036197987.1, WP_036199903.1, WP_036200988.1, WP_036200394.1, WP_036201232.1, WP_036200357.1, WP_036198101.1, WP_036204140.1, WP_036199820.1, WP_036198673.1, WP_036201068.1, WP_036201296.1, WP_036204020.1, WP_052129974.1, WP_052130240.1, WP_084591402.1, WP_036199499.1, WP_036197561.1, WP_036201550.1, WP_036203813.1, WP_036201799.1, WP_036198106.1, WP_036200129.1, WP_036202040.1, WP_036201229.1, WP_036197449.1, WP_036198121.1, WP_036197584.1, WP_036203873.1, WP_036199078.1, WP_036197420.1, WP_036202110.1, WP_036202103.1, WP_036202101.1, WP_052130021.1, WP_036198662.1, WP_036200361.1, WP_036197186.1, WP_084591406.1, WP_036200470.1, WP_036201394.1, WP_036203495.1, WP_036197646.1, WP_036199391.1, WP_036200208.1, WP_036198103.1, WP_036200207.1, WP_084591303.1, WP_052130205.1, WP_036199089.1, WP_036199206.1, WP_036200007.1, WP_036200894.1, WP_036201533.1, WP_036203190.1, WP_036203252.1, WP_036203868.1, WP_036203871.1

Subsystem: Alternate Carbon Metabolism